IMP biosynthesis via salvage pathway in Pontibacter indicus

Class: Purine metabolism. Proteins placed by automatic annotation (unreviewed entries).

Sub-pathway: IMP from hypoxanthine
Step 1 of 1: hypoxanthine phosphoribosyltransferase (EC 2.4.2.8). Genes: SAMN05444128_3720 (A0A1R3XSE0)
  GMP + diphosphate = guanine + 5-phospho-alpha-D-ribose 1-diphosphate [RHEA:25424]
  IMP + diphosphate = hypoxanthine + 5-phospho-alpha-D-ribose 1-diphosphate [RHEA:17973]
